Pathway: Virion - Adenovirus - Microtus oregoni (creeping vole)
KEGG pathway morg03267
Organism: Microtus oregoni (creeping vole) (Eukaryotes > Animals > Mammals > Rodents)
The steps and any description are KEGG's general ones. This genome's genes are matched to them by orthology.
Class: Genetic Information Processing > Information processing in viruses

[Genes]
Cd46 (121435883): membrane cofactor protein [K04007]
121449285: membrane cofactor protein-like [K04007]
Cd80 (121461624): T-lymphocyte activation antigen CD80 [K05412]
Cd86 (121462063): T-lymphocyte activation antigen CD86 [K05413]
Cxadr (121465252): coxsackievirus and adenovirus receptor isoform X1 [K06788]
